Organism: Vibrio xiamenensis. Proteins placed by automatic annotation (unreviewed entries).

Sub-pathway: XMP from xanthine
Step 1 of 1: xanthine phosphoribosyltransferase (EC 2.4.2.22); hypoxanthine phosphoribosyltransferase (EC 2.4.2.8). Genes: gpt (SAMN04488136_12461, A0A1G8EFA2)
  XMP + diphosphate = xanthine + 5-phospho-alpha-D-ribose 1-diphosphate [RHEA:10800]
  IMP + diphosphate = hypoxanthine + 5-phospho-alpha-D-ribose 1-diphosphate [RHEA:17973]
  GMP + diphosphate = guanine + 5-phospho-alpha-D-ribose 1-diphosphate [RHEA:25424]

Pathway: XMP biosynthesis via salvage pathway (purine metabolism) in Vibrio xiamenensis.
